A KEGG organism pathway
Organism: Alistipes communis (Prokaryotes > Bacteria > Bacteroidota > Alistipes)
The steps and any description are KEGG's general ones. This genome's genes are matched to them by orthology.

Genes
* A5CBH24_21330: glutamate decarboxylase [K01580; EC 4.1.1.15]
* A5CBH24_18370: hypothetical protein [K20265]
* A5CBH24_00810: transposase [K20266]
* A5CBH24_17220: AMP-binding protein [K01897; EC 6.2.1.3]
* A5CBH24_19730: long-chain-fatty-acid--CoA ligase [K01897; EC 6.2.1.3]
* A5CBH24_24080: AMP-dependent synthetase [K01897; EC 6.2.1.3]
* A5CBH24_10350: mannan endo-1,4-beta-mannosidase [K01218; EC 3.2.1.78]
* A5CBH24_10360: mannan endo-1,4-beta-mannosidase [K01218; EC 3.2.1.78]
* A5CBH24_14020: membrane protein [K18139]
* A5CBH24_22180: multidrug transporter [K18139]
* A5CBH24_23360: multidrug transporter [K18139]
* yidC (A5CBH24_02160): membrane protein insertase YidC [K03217]
* A5CBH24_08610: protease [K14645; EC 3.4.21.-]
* A5CBH24_20210: hypothetical protein [K14645; EC 3.4.21.-]
* A5CBH24_19120: protein translocase subunit SecDF [K12257]
* secE (A5CBH24_07090): protein translocase subunit SecE [K03073]
* A5CBH24_18980: hypothetical protein [K03075]
* secY (A5CBH24_10030): protein translocase subunit SecY [K03076]
* A5CBH24_21220: preprotein translocase subunit YajC [K03210]
* secA (A5CBH24_26380): protein translocase subunit SecA [K03070; EC 7.4.2.8]
* ftsY (A5CBH24_07780): signal recognition particle receptor FtsY [K03110]
* ffh (A5CBH24_20830): signal recognition particle protein [K03106; EC 3.6.5.4]
* A5CBH24_15680: hypothetical protein [K20483; EC 3.13.2.4]
* A5CBH24_15690: hypothetical protein [K20484; EC 3.13.2.4]

This pathway is Quorum sensing - Alistipes communis.
KEGG pathway acou02024
Class: Cellular Processes > Cellular community - prokaryotes

Quorum sensing (QS) is a regulatory system that allows bacteria to share information about cell density and adjust gene expression accordingly. All QS bacteria produce and release chemical signal molecules called autoinducers (AIs) that increase in concentration as a function of cell density. The most commonly studied AIs belong to one of the following three categories: acylated homoserine lactones, also referred to as AI-1, used by Gram-negative bacteria; peptide signals, used by Gram-positive bacteria; and AI-2, used by both Gram-negative and Gram-positive bacteria. QS can be divided into at least 4 steps: production of AIs by the bacterial cell; release of AIs, either actively or passively, into the surrounding environment; recognition of AIs by specific receptors; and leading to changes in gene regulation once they exceed a threshold concentration. The processes controlled by QS include virulence, competence, conjugation, antibiotic production, motility, sporulation, and biofilm formation.
